One subsystem of AGORA2 Enterococcus faecalis ERR2221203, a genome-scale metabolic model of Enterococcus faecalis ERR2221203, version 2.01: 151 reactions and 23 genes.

reaction | equation | compartment | EC | gene rule | PMID
14-methyl-hexa-decanoyl-ACP[acyl-carrier-protein] transferase | 14-methyl-hexa-decanoyl-ACP + Coenzyme A ⇌ acyl carrier protein + fa12coa,Anteiso-C17:0 CoA Anteisoheptadecanoyl-CoA | cytosol | 2.3.1.180 | ERR2221203.contigs.RAST.CDS.242 | -
2-methylbutanoyl-CoA[acyl-carrier-protein] transferase | 2-methylbutanoyl-CoA(4-) + acyl carrier protein ⇌ 2-methylbutanoyl-ACP,2-methylbutyryl-ACP + Coenzyme A | cytosol | 2.3.1.180 | ERR2221203.contigs.RAST.CDS.242 | -
12-methyl-tetra-decanoyl-ACP[acyl-carrier-protein] transferase | 12-methyl-tetra-decanoyl-ACP + Coenzyme A ⇌ acyl carrier protein + fa4coa,Anteiso-C15:0 CoA Anteisopentadecanoyl-CoA | cytosol | 2.3.1.180 | ERR2221203.contigs.RAST.CDS.242 | -
2-methylpropionyl-CoA[acyl-carrier-protein] transferase | acyl carrier protein + isobutyryl-CoA(4-) ⇌ 2-methylpropionyl-ACP,isobutyryl-ACP + Coenzyme A | cytosol | 2.3.1.180 | ERR2221203.contigs.RAST.CDS.242 | -
14-methyl-pentadecanoyl-ACP[acyl-carrier-protein] transferase | 14-methyl-pentadecanoyl-ACP + Coenzyme A ⇌ acyl carrier protein + fa6coa,Iso-C16:0 CoA Isohexadecanoyl-CoA | cytosol | 2.3.1.180 | ERR2221203.contigs.RAST.CDS.242 | -
15-methyl-hexa-decanoyl-ACP[acyl-carrier-protein] transferase | 15-methyl-hexa-decanoyl-ACP + Coenzyme A ⇌ acyl carrier protein + fa11coa, Iso-C17:0 CoA Isoheptadecanoyl-CoA | cytosol | 2.3.1.180 | ERR2221203.contigs.RAST.CDS.242 | -
13-methyl-tetra-decanoyl-ACP[acyl-carrier-protein] transferase | 13-methyl-tetra-decanoyl-ACP + Coenzyme A ⇌ acyl carrier protein + fa3coa,Iso-C15:0 CoA Isopentadecanoyl-CoA | cytosol | 2.3.1.180 | ERR2221203.contigs.RAST.CDS.242 | -
12-methyl-tridecanoyl-ACP[acyl-carrier-protein] transferase | 12-methyl-tridecanoyl-ACP + Coenzyme A ⇌ acyl carrier protein + fa1coa,Iso-C14:0 CoA Isotetradecanoyl-CoA | cytosol | 2.3.1.180 | ERR2221203.contigs.RAST.CDS.242 | -
3-methylbutanoyl-CoA[acyl-carrier-protein] transferase | acyl carrier protein + Isovaleryl-CoA ⇌ 3-methylbutanoyl-ACP,isovaleryl-ACP + Coenzyme A | cytosol | 2.3.1.180 | ERR2221203.contigs.RAST.CDS.242 | -
hexadecanoyl-ACP[acyl-carrier-protein] transferase | Coenzyme A + Palmitoyl-ACP (n-C16:0ACP) ⇌ acyl carrier protein + Palmitoyl-CoA (n-C16:0CoA) | cytosol | 2.3.1.180 | ERR2221203.contigs.RAST.CDS.242 | -
stearyl-ACP[acyl-carrier-protein] transferase | Coenzyme A + Octadecanoyl-ACP (n-C18:0ACP) ⇌ acyl carrier protein + Stearoyl-CoA (n-C18:0CoA) | cytosol | 2.3.1.180 | ERR2221203.contigs.RAST.CDS.242 | -
tetradecanoyl-ACP[acyl-carrier-protein] transferase | Coenzyme A + Myristoyl-ACP (n-C14:0ACP) ⇌ acyl carrier protein + Tetradecanoyl-CoA (n-C14:0CoA) | cytosol | 2.3.1.180 | ERR2221203.contigs.RAST.CDS.242 | -
myristoyl-1-acylglycerol-3-phosphate O-acyltransferase | 1-tetradecanoyl-sn-glycerol 3-phosphate + Tetradecanoyl-CoA (n-C14:0CoA) → Coenzyme A + 1,2-ditetradecanoyl-sn-glycerol 3-phosphate | cytosol | 2.3.1.51 | ERR2221203.contigs.RAST.CDS.1240 | -
CDP-diacylglycerol synthetase (n-C14:0) | CTP + proton + 1,2-ditetradecanoyl-sn-glycerol 3-phosphate → CDP-1,2-ditetradecanoylglycerol + Diphosphate | cytosol | 2.7.7.41 | ERR2221203.contigs.RAST.CDS.1386 | -
Phosphatidylglycerol synthase (n-C14:0) | CDP-1,2-ditetradecanoylglycerol + Glycerol 3-phosphate → CMP + proton + Phosphatidylglycerophosphate (ditetradecanoyl, n-C14:0) | cytosol | 2.7.8.5 | ERR2221203.contigs.RAST.CDS.2482 | -
stearoyl-1-acylglycerol-3-phosphate O-acyltransferase | 1-octadecanoyl-sn-glycerol 3-phosphate + Stearoyl-CoA (n-C18:0CoA) → Coenzyme A + 1,2-dioctadecanoyl-sn-glycerol 3-phosphate | cytosol | 2.3.1.51 | ERR2221203.contigs.RAST.CDS.1240 | -
CDP-diacylglycerol synthetase (n-C18:0) | CTP + proton + 1,2-dioctadecanoyl-sn-glycerol 3-phosphate → CDP-1,2-dioctadecanoylglycerol + Diphosphate | cytosol | 2.7.7.41 | ERR2221203.contigs.RAST.CDS.1386 | -
Phosphatidylglycerol synthase (n-C18:0) | CDP-1,2-dioctadecanoylglycerol + Glycerol 3-phosphate → CMP + proton + Phosphatidylglycerophosphate (dioctadecanoyl, n-C18:0) | cytosol | 2.7.8.5 | ERR2221203.contigs.RAST.CDS.2482 | -
phosphatidylglycerol phosphate phosphatase (n-C18:0) | Water + Phosphatidylglycerophosphate (dioctadecanoyl, n-C18:0) → Phosphatidylglycerol (dioctadecanoyl, n-C18:0) + hydrogenphosphate | cytosol | 3.1.3.27 | - | -
stearoyl-cardiolipin synthase | 2 Phosphatidylglycerol (dioctadecanoyl, n-C18:0) ⇌ cardiolipin (tetraoctadecanoyl, n-C18:0) + Glycerol | cytosol | 2.7.8.- | ERR2221203.contigs.RAST.CDS.2716 or ERR2221203.contigs.RAST.CDS.963 | -
myristoyl-cardiolipin synthase | 2 Phosphatidylglycerol (ditetradecanoyl, n-C14:0) ⇌ cardiolipin (tetratetradecanoyl, n-C14:0) + Glycerol | cytosol | 2.7.8.- | ERR2221203.contigs.RAST.CDS.963 or ERR2221203.contigs.RAST.CDS.2716 | -
palmitoyl-cardiolipin synthase | 2 Phosphatidylglycerol (dihexadecanoyl, n-C16:0) ⇌ cardiolipin (tetrahexadecanoyl, n-C16:0) + Glycerol | cytosol | 2.7.8.- | ERR2221203.contigs.RAST.CDS.963 or ERR2221203.contigs.RAST.CDS.2716 | -
anteisopentadecanoyl-cardiolipin synthase | 2 Phosphatidylglycerol (12-methyl-tetradecanoyl, anteiso-C15) ⇌ cardiolipin (12-methyl-tetradecanoyl, anteiso-C15) + Glycerol | cytosol | 2.7.8.- | ERR2221203.contigs.RAST.CDS.2716 or ERR2221203.contigs.RAST.CDS.963 | -
anteisoheptadecanoyl-cardiolipin synthase | 2 Phosphatidylglycerol (14-methyl-hexadecanoyl, anteiso-C17) ⇌ cardiolipin (14-methyl-hexadecanoyl, anteiso-C17) + Glycerol | cytosol | 2.7.8.- | ERR2221203.contigs.RAST.CDS.963 or ERR2221203.contigs.RAST.CDS.2716 | -
isotetradecanoyl-cardiolipin synthase | 2 Phosphatidylglycerol (12-methyltridecanoyl, iso-C14) ⇌ cardiolipin (12-methyl-tridecanoyl, iso-C14) + Glycerol | cytosol | 2.7.8.- | ERR2221203.contigs.RAST.CDS.2716 or ERR2221203.contigs.RAST.CDS.963 | -
isopentadecanoyl-cardiolipin synthase | 2 Phosphatidylglycerol (13-methyltetradecanoyl, iso-C15) ⇌ cardiolipin (13-methyl-tetradecanoyl, iso-C15) + Glycerol | cytosol | 2.7.8.- | ERR2221203.contigs.RAST.CDS.963 or ERR2221203.contigs.RAST.CDS.2716 | -
isohexadecanoyl-cardiolipin synthase | 2 Phosphatidylglycerol (14-methylpentadecanoyl, iso-C16) ⇌ cardiolipin (14-methyl-pentadecanoyl, iso-C16) + Glycerol | cytosol | 2.7.8.- | ERR2221203.contigs.RAST.CDS.2716 or ERR2221203.contigs.RAST.CDS.963 | -
isoheptadecanoyl-cardiolipin synthase | 2 Phosphatidylglycerol (15-methyl-hexadecanoyl, iso-C17) ⇌ cardiolipin (15-methyl-hexadecanoyl, iso-C17) + Glycerol | cytosol | 2.7.8.- | ERR2221203.contigs.RAST.CDS.2716 or ERR2221203.contigs.RAST.CDS.963 | -
Glycerol dehydrogenase | Glycerol + Nicotinamide adenine dinucleotide → glycerone + proton + Nicotinamide adenine dinucleotide - reduced | cytosol | 1.1.1.6 | ERR2221203.contigs.RAST.CDS.2488 or ERR2221203.contigs.RAST.CDS.2288 or ERR2221203.contigs.RAST.CDS.1101 or ERR2221203.contigs.RAST.CDS.1100 | -
Glycerol Kinase | ATP + Glycerol → ADP + Glycerol 3-phosphate + proton | cytosol | 2.7.1.30 | ERR2221203.contigs.RAST.CDS.1425 | -
glycerol-3-phosphate acyltransferase (C12:0) | Dodecanoyl-ACP (n-C12:0ACP) + Glycerol 3-phosphate → 1-acyl-sn-glycerol 3-phosphate(2-) + acyl carrier protein | cytosol | 2.3.1.15 | ERR2221203.contigs.RAST.CDS.2515 and ERR2221203.contigs.RAST.CDS.2684 | -
1-tetradecanoyl-sn-glycerol 3-phosphate O-acyltransferase (n-C12:0) | 1-acyl-sn-glycerol 3-phosphate(2-) + Dodecanoyl-ACP (n-C12:0ACP) → acyl carrier protein + 1,2-didodecanoyl-sn-glycerol 3-phosphate | cytosol | 2.3.1.51 | ERR2221203.contigs.RAST.CDS.1240 | -
CDP-diacylglycerol synthetase (n-C12:0) | CTP + proton + 1,2-didodecanoyl-sn-glycerol 3-phosphate → CDP-1,2-didodecanoylglycerol + Diphosphate | cytosol | 2.7.7.41 | ERR2221203.contigs.RAST.CDS.1386 | -
Phosphatidylglycerol synthase (n-C12:0) | CDP-1,2-didodecanoylglycerol + Glycerol 3-phosphate → CMP + proton + Phosphatidylglycerophosphate (didodecanoyl, n-C12:0) | cytosol | 2.7.8.5 | ERR2221203.contigs.RAST.CDS.2482 | -
Lysophospholipase L1 (2-acylglycerophosphotidate, n-C12:0) | 1-acyl-sn-glycerol 3-phosphate(2-) + Water → laurate + Glycerol 3-phosphate + proton | cytosol | 3.1.1.5 | ERR2221203.contigs.RAST.CDS.2610 | -
glycerol-3-phosphate acyltransferase (C14:0) | Glycerol 3-phosphate + Myristoyl-ACP (n-C14:0ACP) → 1-tetradecanoyl-sn-glycerol 3-phosphate + acyl carrier protein | cytosol | 2.3.1.15 | ERR2221203.contigs.RAST.CDS.2684 and ERR2221203.contigs.RAST.CDS.2515 | -
1-tetradecanoyl-sn-glycerol 3-phosphate O-acyltransferase (n-C14:0) | 1-tetradecanoyl-sn-glycerol 3-phosphate + Myristoyl-ACP (n-C14:0ACP) → acyl carrier protein + 1,2-ditetradecanoyl-sn-glycerol 3-phosphate | cytosol | 2.3.1.51 | ERR2221203.contigs.RAST.CDS.1240 | -
Lysophospholipase L1 (2-acylglycerophosphotidate, n-C14:0) | 1-tetradecanoyl-sn-glycerol 3-phosphate + Water → Glycerol 3-phosphate + proton + tetradecanoate (n-C14:0) | cytosol | 3.1.1.5 | ERR2221203.contigs.RAST.CDS.2610 | -
glycerol-3-phosphate acyltransferase (C14:1) | Glycerol 3-phosphate + cis-tetradec-7-enoyl-[acyl-carrier protein] (n-C14:1) → 1-tetradec-7-enoyl-sn-glycerol 3-phosphate + acyl carrier protein | cytosol | 2.3.1.15 | ERR2221203.contigs.RAST.CDS.2515 and ERR2221203.contigs.RAST.CDS.2684 | -
1-tetradec-7-enoyl-sn-glycerol 3-phosphate O-acyltransferase (n-C14:1) | 1-tetradec-7-enoyl-sn-glycerol 3-phosphate + cis-tetradec-7-enoyl-[acyl-carrier protein] (n-C14:1) → acyl carrier protein + 1,2-ditetradec-7-enoyl-sn-glycerol 3-phosphate | cytosol | 2.3.1.51 | ERR2221203.contigs.RAST.CDS.1240 | -
CDP-diacylglycerol synthetase (n-C14:1) | CTP + proton + 1,2-ditetradec-7-enoyl-sn-glycerol 3-phosphate → CDP-1,2-ditetradec-7-enoylglycerol + Diphosphate | cytosol | 2.7.7.41 | ERR2221203.contigs.RAST.CDS.1386 | -
Phosphatidylglycerol synthase (n-C14:1) | CDP-1,2-ditetradec-7-enoylglycerol + Glycerol 3-phosphate → CMP + proton + Phosphatidylglycerophosphate (ditetradec-7-enoyl, n-C14:1) | cytosol | 2.7.8.5 | ERR2221203.contigs.RAST.CDS.2482 | -
Lysophospholipase L1 (2-acylglycerophosphotidate, n-C14:1) | 1-tetradec-7-enoyl-sn-glycerol 3-phosphate + Water → Glycerol 3-phosphate + proton + tetradecenoate (n-C14:1) | cytosol | 3.1.1.5 | ERR2221203.contigs.RAST.CDS.2610 | -
glycerol-3-phosphate acyltransferase (C16:0) | Glycerol 3-phosphate + Palmitoyl-ACP (n-C16:0ACP) → 1-hexadecanoyl-sn-glycerol 3-phosphate + acyl carrier protein | cytosol | 2.3.1.15 | ERR2221203.contigs.RAST.CDS.2684 and ERR2221203.contigs.RAST.CDS.2515 | -
palmitoyl-1-acylglycerol-3-phosphate O-acyltransferase | 1-hexadecanoyl-sn-glycerol 3-phosphate + Palmitoyl-CoA (n-C16:0CoA) → Coenzyme A + 1,2-dihexadecanoyl-sn-glycerol 3-phosphate | cytosol | 2.3.1.51 | ERR2221203.contigs.RAST.CDS.1240 | -
CDP-diacylglycerol synthetase (n-C16:0) | CTP + proton + 1,2-dihexadecanoyl-sn-glycerol 3-phosphate → CDP-1,2-dihexadecanoylglycerol + Diphosphate | cytosol | 2.7.7.41 | ERR2221203.contigs.RAST.CDS.1386 | -
Phosphatidylglycerol synthase (n-C16:0) | CDP-1,2-dihexadecanoylglycerol + Glycerol 3-phosphate → CMP + proton + Phosphatidylglycerophosphate (dihexadecanoyl, n-C16:0) | cytosol | 2.7.8.5 | ERR2221203.contigs.RAST.CDS.2482 | -
1-hexadecanoyl-sn-glycerol 3-phosphate O-acyltransferase (n-C16:0) | 1-hexadecanoyl-sn-glycerol 3-phosphate + Palmitoyl-ACP (n-C16:0ACP) → acyl carrier protein + 1,2-dihexadecanoyl-sn-glycerol 3-phosphate | cytosol | 2.3.1.51 | ERR2221203.contigs.RAST.CDS.1240 | -
Lysophospholipase L1 (2-acylglycerophosphotidate, n-C16:0) | 1-hexadecanoyl-sn-glycerol 3-phosphate + Water → Glycerol 3-phosphate + proton + Hexadecanoate (n-C16:0) | cytosol | 3.1.1.5 | ERR2221203.contigs.RAST.CDS.2610 | -
glycerol-3-phosphate acyltransferase (C16:1) | Glycerol 3-phosphate + cis-hexadec-9-enoyl-[acyl-carrier protein] (n-C16:1) → 1-hexadec-9-enoyl-sn-glycerol 3-phosphate + acyl carrier protein | cytosol | 2.3.1.15 | ERR2221203.contigs.RAST.CDS.2515 and ERR2221203.contigs.RAST.CDS.2684 | -
1-hexadec-7-enoyl-sn-glycerol 3-phosphate O-acyltransferase (n-C16:1) | 1-hexadec-9-enoyl-sn-glycerol 3-phosphate + cis-hexadec-9-enoyl-[acyl-carrier protein] (n-C16:1) → acyl carrier protein + 1,2-dihexadec-9-enoyl-sn-glycerol 3-phosphate | cytosol | 2.3.1.51 | ERR2221203.contigs.RAST.CDS.1240 | -
CDP-diacylglycerol synthetase (n-C16:1) | CTP + proton + 1,2-dihexadec-9-enoyl-sn-glycerol 3-phosphate → CDP-1,2-dihexadec-9-enoylglycerol + Diphosphate | cytosol | 2.7.7.41 | ERR2221203.contigs.RAST.CDS.1386 | -
Phosphatidylglycerol synthase (n-C16:1) | CDP-1,2-dihexadec-9-enoylglycerol + Glycerol 3-phosphate → CMP + proton + Phosphatidylglycerophosphate (dihexadec-9-enoyl, n-C16:1) | cytosol | 2.7.8.5 | ERR2221203.contigs.RAST.CDS.2482 | -
Lysophospholipase L1 (2-acylglycerophosphotidate, n-C16:1) | 1-hexadec-9-enoyl-sn-glycerol 3-phosphate + Water → Glycerol 3-phosphate + proton + Hexadecenoate (n-C16:1) | cytosol | 3.1.1.5 | ERR2221203.contigs.RAST.CDS.2610 | -
glycerol-3-phosphate acyltransferase (C18:0) | Glycerol 3-phosphate + Octadecanoyl-ACP (n-C18:0ACP) → 1-octadecanoyl-sn-glycerol 3-phosphate + acyl carrier protein | cytosol | 2.3.1.15 | ERR2221203.contigs.RAST.CDS.2515 and ERR2221203.contigs.RAST.CDS.2684 | -
1-octadecanoyl-sn-glycerol 3-phosphate O-acyltransferase (n-C18:0) | 1-octadecanoyl-sn-glycerol 3-phosphate + Octadecanoyl-ACP (n-C18:0ACP) → acyl carrier protein + 1,2-dioctadecanoyl-sn-glycerol 3-phosphate | cytosol | 2.3.1.51 | ERR2221203.contigs.RAST.CDS.1240 | -
Lysophospholipase L1 (2-acylglycerophosphotidate, n-C18:0) | 1-octadecanoyl-sn-glycerol 3-phosphate + Water → Glycerol 3-phosphate + proton + octadecanoate (n-C18:0) | cytosol | 3.1.1.5 | ERR2221203.contigs.RAST.CDS.2610 | -
glycerol-3-phosphate acyltransferase (C18:1) | Glycerol 3-phosphate + cis-octadec-11-enoyl-[acyl-carrier protein] (n-C18:1) → 1-octadec-11-enoyl-sn-glycerol 3-phosphate + acyl carrier protein | cytosol | 2.3.1.15 | ERR2221203.contigs.RAST.CDS.2515 and ERR2221203.contigs.RAST.CDS.2684 | -
1-octadec-7-enoyl-sn-glycerol 3-phosphate O-acyltransferase (n-C18:1) | 1-octadec-11-enoyl-sn-glycerol 3-phosphate + cis-octadec-11-enoyl-[acyl-carrier protein] (n-C18:1) → acyl carrier protein + 1,2-dioctadec-11-enoyl-sn-glycerol 3-phosphate | cytosol | 2.3.1.51 | ERR2221203.contigs.RAST.CDS.1240 | -
CDP-diacylglycerol synthetase (n-C18:1) | CTP + proton + 1,2-dioctadec-11-enoyl-sn-glycerol 3-phosphate → CDP-1,2-dioctadec-11-enoylglycerol + Diphosphate | cytosol | 2.7.7.41 | ERR2221203.contigs.RAST.CDS.1386 | -
Phosphatidylglycerol synthase (n-C18:1) | CDP-1,2-dioctadec-11-enoylglycerol + Glycerol 3-phosphate → CMP + proton + Phosphatidylglycerophosphate (dioctadec-11-enoyl, n-C18:1) | cytosol | 2.7.8.5 | ERR2221203.contigs.RAST.CDS.2482 | -
Lysophospholipase L1 (2-acylglycerophosphotidate, n-C18:1) | 1-octadec-11-enoyl-sn-glycerol 3-phosphate + Water → Glycerol 3-phosphate + proton + octadecenoate (n-C18:1) | cytosol | 3.1.1.5 | ERR2221203.contigs.RAST.CDS.2610 | -
anteisopentadecanoyl-glycerol-3-phosphate O-acyltransferase | fa4coa,Anteiso-C15:0 CoA Anteisopentadecanoyl-CoA + Glycerol 3-phosphate + proton → 1-anteisopentadecanoyl-sn-glycerol 3-phosphate (12-methyl-tetradecanoyl, anteiso-C15) + Coenzyme A | cytosol | 2.3.1.15 | ERR2221203.contigs.RAST.CDS.2515 and ERR2221203.contigs.RAST.CDS.2684 | -
anteisopentadecanoyl-1-acylglycerol-3-phosphate O-acyltransferase | 1-anteisopentadecanoyl-sn-glycerol 3-phosphate (12-methyl-tetradecanoyl, anteiso-C15) + fa4coa,Anteiso-C15:0 CoA Anteisopentadecanoyl-CoA → Coenzyme A + proton + 1,2-dianteisopentadecanoyl-sn-glycerol 3-phosphate (12-methyl-tetradecanoyl, anteiso-C15) | cytosol | 2.3.1.51 | ERR2221203.contigs.RAST.CDS.1240 | -
anteisopentadecanoyl-phosphatidate cytidylyltransferase | CTP + proton + 1,2-dianteisopentadecanoyl-sn-glycerol 3-phosphate (12-methyl-tetradecanoyl, anteiso-C15) → CDP-1,2-dianteisopentadecanoylglycerol (12-methyl-tetradecanoyl, anteiso-C15) + Diphosphate | cytosol | 2.7.7.41 | ERR2221203.contigs.RAST.CDS.1386 | -
anteisopentadecanoyl-CDPdiacylglycerolsn-glycerol-3-phosphate 3-phosphatidyltransferase | CDP-1,2-dianteisopentadecanoylglycerol (12-methyl-tetradecanoyl, anteiso-C15) + Glycerol 3-phosphate → CMP + proton + Phosphatidylglycerophosphate (12-methyl-tetradecanoyl, anteiso-C15) | cytosol | 2.7.8.5 | ERR2221203.contigs.RAST.CDS.2482 | -
anteisoheptadecanoyl-glycerol-3-phosphate O-acyltransferase | fa12coa,Anteiso-C17:0 CoA Anteisoheptadecanoyl-CoA + Glycerol 3-phosphate → 1-anteisoheptadecanoyl-sn-glycerol 3-phosphate (14-methyl-hexadecanoyl, anteiso-C17) + Coenzyme A | cytosol | 2.3.1.15 | ERR2221203.contigs.RAST.CDS.2515 and ERR2221203.contigs.RAST.CDS.2684 | -
anteisoheptadecanoyl-1-acylglycerol-3-phosphate O-acyltransferase | 1-anteisoheptadecanoyl-sn-glycerol 3-phosphate (14-methyl-hexadecanoyl, anteiso-C17) + fa12coa,Anteiso-C17:0 CoA Anteisoheptadecanoyl-CoA → Coenzyme A + 1,2-dianteisoheptadecanoyl-sn-glycerol 3-phosphate (14-methyl-hexadecanoyl, anteiso-C17) | cytosol | 2.3.1.51 | ERR2221203.contigs.RAST.CDS.1240 | -
anteisoheptadecanoyl-phosphatidate cytidylyltransferase | CTP + proton + 1,2-dianteisoheptadecanoyl-sn-glycerol 3-phosphate (14-methyl-hexadecanoyl, anteiso-C17) → CDP-1,2-dianteisoheptadecanoylglycerol (14-methyl-hexadecanoyl, anteiso-C17) + Diphosphate | cytosol | 2.7.7.41 | ERR2221203.contigs.RAST.CDS.1386 | -
anteisoheptadecanoyl-CDPdiacylglycerolsn-glycerol-3-phosphate 3-phosphatidyltransferase | CDP-1,2-dianteisoheptadecanoylglycerol (14-methyl-hexadecanoyl, anteiso-C17) + Glycerol 3-phosphate → CMP + proton + Phosphatidylglycerophosphate (14-methyl-hexadecanoyl, anteiso-C17) | cytosol | 2.7.8.5 | ERR2221203.contigs.RAST.CDS.2482 | -
anteisoheptadecanoyl-Phosphatidylglycerophosphate phosphohydrolase | Water + Phosphatidylglycerophosphate (14-methyl-hexadecanoyl, anteiso-C17) → Phosphatidylglycerol (14-methyl-hexadecanoyl, anteiso-C17) + hydrogenphosphate | cytosol | 3.1.3.27 | - | -
anteisoheptadecanoyl-CDPdiacylglycerol-serine O-phosphatidyltransferase | CDP-1,2-dianteisoheptadecanoylglycerol (14-methyl-hexadecanoyl, anteiso-C17) + L-serine → CMP + proton + Phosphatidylserine (14-methyl-hexadecanoyl, anteiso-C17) | cytosol | 2.7.8.8 | - | -
anteisoheptadecanoyl-phosphatidylserine decarboxylase | proton + Phosphatidylserine (14-methyl-hexadecanoyl, anteiso-C17) → Carbon dioxide + Phosphatidylethanolamine (14-methyl-hexadecanoyl, anteiso-C17) | cytosol | 4.1.1.65 | - | -
isotetradecanoyl-glycerol-3-phosphate O-acyltransferase | Glycerol 3-phosphate + proton + fa1coa,Iso-C14:0 CoA Isotetradecanoyl-CoA → 1-isotetradecanoyl-sn-glycerol 3-phosphate (12-methyl-tridecanoyl, iso-C14) + Coenzyme A | cytosol | 2.3.1.15 | ERR2221203.contigs.RAST.CDS.2684 and ERR2221203.contigs.RAST.CDS.2515 | -
isotetradecanoyl-1-acylglycerol-3-phosphate O-acyltransferase | 1-isotetradecanoyl-sn-glycerol 3-phosphate (12-methyl-tridecanoyl, iso-C14) + fa1coa,Iso-C14:0 CoA Isotetradecanoyl-CoA → Coenzyme A + proton + 1,2-diisotetradecanoyl-sn-glycerol 3-phosphate (12-methyl-tridecanoyl, iso-C14) | cytosol | 2.3.1.51 | ERR2221203.contigs.RAST.CDS.1240 | -
isotetradecanoyl-phosphatidate cytidylyltransferase | CTP + proton + 1,2-diisotetradecanoyl-sn-glycerol 3-phosphate (12-methyl-tridecanoyl, iso-C14) → CDP-1,2-diisotetradecanoylglycerol (12-methyl-tridecanoyl, iso-C14) + Diphosphate | cytosol | 2.7.7.41 | ERR2221203.contigs.RAST.CDS.1386 | -
isotetradecanoyl-CDPdiacylglycerolsn-glycerol-3-phosphate 3-phosphatidyltransferase | CDP-1,2-diisotetradecanoylglycerol (12-methyl-tridecanoyl, iso-C14) + Glycerol 3-phosphate → CMP + proton + Phosphatidylglycerophosphate (12-methyltridecanoyl, iso-C14) | cytosol | 2.7.8.5 | ERR2221203.contigs.RAST.CDS.2482 | -
isopentadecanoyl-glycerol-3-phosphate O-acyltransferase | Glycerol 3-phosphate + proton + fa3coa,Iso-C15:0 CoA Isopentadecanoyl-CoA → 1-isopentadecanoyl-sn-glycerol 3-phosphate (13-methyl-tetradecanoyl, iso-C15) + Coenzyme A | cytosol | 2.3.1.15 | ERR2221203.contigs.RAST.CDS.2684 and ERR2221203.contigs.RAST.CDS.2515 | -
isopentadecanoyl-1-acylglycerol-3-phosphate O-acyltransferase | 1-isopentadecanoyl-sn-glycerol 3-phosphate (13-methyl-tetradecanoyl, iso-C15) + fa3coa,Iso-C15:0 CoA Isopentadecanoyl-CoA → Coenzyme A + proton + 1,2-diisopentadecanoyl-sn-glycerol 3-phosphate (13-methyl-tetradecanoyl, iso-C15) | cytosol | 2.3.1.51 | ERR2221203.contigs.RAST.CDS.1240 | -
isopentadecanoyl-phosphatidate cytidylyltransferase | CTP + proton + 1,2-diisopentadecanoyl-sn-glycerol 3-phosphate (13-methyl-tetradecanoyl, iso-C15) → CDP-1,2-diisopentadecanoylglycerol (13-methyl-tetradecanoyl, iso-C15) + Diphosphate | cytosol | 2.7.7.41 | ERR2221203.contigs.RAST.CDS.1386 | -
isopentadecanoyl-CDPdiacylglycerolsn-glycerol-3-phosphate 3-phosphatidyltransferase | CDP-1,2-diisopentadecanoylglycerol (13-methyl-tetradecanoyl, iso-C15) + Glycerol 3-phosphate → CMP + proton + Phosphatidylglycerophosphate (13-methyltetradecanoyl, iso-C15) | cytosol | 2.7.8.5 | ERR2221203.contigs.RAST.CDS.2482 | -
isohexadecanoyl-glycerol-3-phosphate O-acyltransferase | Glycerol 3-phosphate + proton + fa6coa,Iso-C16:0 CoA Isohexadecanoyl-CoA → 1-isohexadecanoyl-sn-glycerol 3-phosphate (14-methyl-pentadecanoyl, iso-C16) + Coenzyme A | cytosol | 2.3.1.15 | ERR2221203.contigs.RAST.CDS.2684 and ERR2221203.contigs.RAST.CDS.2515 | -
isohexadecanoyl-1-acylglycerol-3-phosphate O-acyltransferase | 1-isohexadecanoyl-sn-glycerol 3-phosphate (14-methyl-pentadecanoyl, iso-C16) + fa6coa,Iso-C16:0 CoA Isohexadecanoyl-CoA → Coenzyme A + proton + 1,2-diisohexadecanoyl-sn-glycerol 3-phosphate (14-methyl-pentadecanoyl, iso-C16) | cytosol | 2.3.1.51 | ERR2221203.contigs.RAST.CDS.1240 | -
isohexadecanoyl-phosphatidate cytidylyltransferase | CTP + proton + 1,2-diisohexadecanoyl-sn-glycerol 3-phosphate (14-methyl-pentadecanoyl, iso-C16) → CDP-1,2-diisohexadecanoylglycerol (14-methyl-pentadecanoyl, iso-C16) + Diphosphate | cytosol | 2.7.7.41 | ERR2221203.contigs.RAST.CDS.1386 | -
isohexadecanoyl-CDPdiacylglycerolsn-glycerol-3-phosphate 3-phosphatidyltransferase | CDP-1,2-diisohexadecanoylglycerol (14-methyl-pentadecanoyl, iso-C16) + Glycerol 3-phosphate → CMP + proton + Phosphatidylglycerophosphate (14-methylpentadecanoyl, iso-C16) | cytosol | 2.7.8.5 | ERR2221203.contigs.RAST.CDS.2482 | -
isoheptadecanoyl-glycerol-3-phosphate O-acyltransferase | Glycerol 3-phosphate + fa11coa, Iso-C17:0 CoA Isoheptadecanoyl-CoA → 1-isoheptadecanoyl-sn-glycerol 3-phosphate (15-methyl-hexadecanoyl, iso-C17) + Coenzyme A | cytosol | 2.3.1.15 | ERR2221203.contigs.RAST.CDS.2515 and ERR2221203.contigs.RAST.CDS.2684 | -
isoheptadecanoyl-1-acylglycerol-3-phosphate O-acyltransferase | 1-isoheptadecanoyl-sn-glycerol 3-phosphate (15-methyl-hexadecanoyl, iso-C17) + fa11coa, Iso-C17:0 CoA Isoheptadecanoyl-CoA → Coenzyme A + 1,2-diisoheptadecanoyl-sn-glycerol 3-phosphate (15-methyl-hexadecanoyl, iso-C17) | cytosol | 2.3.1.51 | ERR2221203.contigs.RAST.CDS.1240 | -
isoheptadecanoyl-phosphatidate cytidylyltransferase | CTP + proton + 1,2-diisoheptadecanoyl-sn-glycerol 3-phosphate (15-methyl-hexadecanoyl, iso-C17) → CDP-1,2-diisoheptadecanoylglycerol (15-methyl-hexadecanoyl, iso-C17) + Diphosphate | cytosol | 2.7.7.41 | ERR2221203.contigs.RAST.CDS.1386 | -
isoheptadecanoyl-CDPdiacylglycerolsn-glycerol-3-phosphate 3-phosphatidyltransferase | CDP-1,2-diisoheptadecanoylglycerol (15-methyl-hexadecanoyl, iso-C17) + Glycerol 3-phosphate → CMP + proton + Phosphatidylglycerophosphate (15-methyl-hexadecanoyl, iso-C17) | cytosol | 2.7.8.5 | ERR2221203.contigs.RAST.CDS.2482 | -
isoheptadecanoyl-Phosphatidylglycerophosphate phosphohydrolase | Water + Phosphatidylglycerophosphate (15-methyl-hexadecanoyl, iso-C17) → Phosphatidylglycerol (15-methyl-hexadecanoyl, iso-C17) + hydrogenphosphate | cytosol | 3.1.3.27 | - | -
isoheptadecanoyl-CDPdiacylglycerol-serine O-phosphatidyltransferase | CDP-1,2-diisoheptadecanoylglycerol (15-methyl-hexadecanoyl, iso-C17) + L-serine → CMP + proton + Phosphatidylserine (15-methyl-hexadecanoyl, iso-C17) | cytosol | 2.7.8.8 | - | -
isoheptadecanoyl-phosphatidylserine decarboxylase | proton + Phosphatidylserine (15-methyl-hexadecanoyl, iso-C17) → Carbon dioxide + Phosphatidylethanolamine (15-methyl-hexadecanoyl, iso-C17) | cytosol | 4.1.1.65 | - | -
glycerol-3-phosphate cytidylyltransferase | CTP + Glycerol 3-phosphate + proton → CDPglycerol + Diphosphate | cytosol | 2.7.7.39 | ERR2221203.contigs.RAST.CDS.2110 | -
Glycerol-3-Phosphate Dehydrogenase (NAD) | Glycerol 3-phosphate + Nicotinamide adenine dinucleotide ⇌ Dihydroxyacetone phosphate + proton + Nicotinamide adenine dinucleotide - reduced | cytosol | 1.1.1.94 | ERR2221203.contigs.RAST.CDS.1577 | -
Alkaline Phosphatase | Dihydroxyacetone phosphate + Water → glycerone + hydrogenphosphate | cytosol | 3.1.3.1 | ERR2221203.contigs.RAST.CDS.231 | -
glycerol-3-phosphate dehydrogenase (NADP) | Glycerol 3-phosphate + Nicotinamide adenine dinucleotide phosphate → Dihydroxyacetone phosphate + proton + Nicotinamide adenine dinucleotide phosphate - reduced | cytosol | 1.1.1.94 | ERR2221203.contigs.RAST.CDS.1577 | -
glycerol 3 phosphate oxidase | Glycerol 3-phosphate + O2 → Dihydroxyacetone phosphate + Hydrogen peroxide | cytosol | 1.1.3.21 | ERR2221203.contigs.RAST.CDS.1426 | -
Phosphatidylserine syntase (n-C18:0) | CDP-1,2-dioctadecanoylglycerol + L-serine → CMP + proton + phosphatidylserine (dioctadecanoyl, n-C18:0) | cytosol | 2.7.8.8 | - | -
Phosphatidylserine decarboxylase (n-C18:0) | proton + phosphatidylserine (dioctadecanoyl, n-C18:0) → Carbon dioxide + phosphatidylethanolamine (dioctadecanoyl, n-C18:0) | cytosol | 4.1.1.65 | - | -
apolipoprotein N acyl transferase | Acetyl-CoA + Water + 2,3,4,5-Tetrahydrodipicolinate ⇌ N Acetyl L 2 amino 6 oxopimelate + Coenzyme A | cytosol | 2.3.1.- | ERR2221203.contigs.RAST.CDS.2068 | -
diacylglycerol kinase (n-C12:0) | 1,2-Diacyl-sn-glycerol (didodecanoyl, n-C12:0) + ATP → ADP + proton + 1,2-didodecanoyl-sn-glycerol 3-phosphate | cytosol | 2.7.1.107 | ERR2221203.contigs.RAST.CDS.1951 | -
diacylglycerol kinase (n-C14:0) | 1,2-Diacyl-sn-glycerol (ditetradecanoyl, n-C14:0) + ATP → ADP + proton + 1,2-ditetradecanoyl-sn-glycerol 3-phosphate | cytosol | 2.7.1.107 | ERR2221203.contigs.RAST.CDS.1951 | -
diacylglycerol kinase (n-C14:1) | 1,2-Diacyl-sn-glycerol (ditetradec-7-enoyl, n-C14:1) + ATP → ADP + proton + 1,2-ditetradec-7-enoyl-sn-glycerol 3-phosphate | cytosol | 2.7.1.107 | ERR2221203.contigs.RAST.CDS.1951 | -
diacylglycerol kinase (n-C16:0) | 1,2-Diacyl-sn-glycerol (dihexadecanoyl, n-C16:0) + ATP → ADP + proton + 1,2-dihexadecanoyl-sn-glycerol 3-phosphate | cytosol | 2.7.1.107 | ERR2221203.contigs.RAST.CDS.1951 | -
diacylglycerol kinase (n-C16:1) | 1,2-Diacyl-sn-glycerol (dihexadec-9-enoyl, n-C16:1) + ATP → ADP + proton + 1,2-dihexadec-9-enoyl-sn-glycerol 3-phosphate | cytosol | 2.7.1.107 | ERR2221203.contigs.RAST.CDS.1951 | -
diacylglycerol kinase (n-C18:0) | 1,2-Diacyl-sn-glycerol (dioctadecanoyl, n-C18:0) + ATP → ADP + proton + 1,2-dioctadecanoyl-sn-glycerol 3-phosphate | cytosol | 2.7.1.107 | ERR2221203.contigs.RAST.CDS.1951 | -
diacylglycerol kinase (n-C18:1) | 1,2-Diacyl-sn-glycerol (dioctadec-11-enoyl, n-C18:1) + ATP → ADP + proton + 1,2-dioctadec-11-enoyl-sn-glycerol 3-phosphate | cytosol | 2.7.1.107 | ERR2221203.contigs.RAST.CDS.1951 | -
Glycerophosphodiester Phosphodiesterase (Glycerophosphocholine) | sn-Glycero-3-phosphocholine + Water → Choline + Glycerol 3-phosphate + proton | cytosol | 3.1.4.2, 3.1.4.46 | ERR2221203.contigs.RAST.CDS.1447 or ERR2221203.contigs.RAST.CDS.1817 or ERR2221203.contigs.RAST.CDS.2352 | -
anteisoheptadecanoyl-Diacylglycerol kinase | 1,2-Dianteisoheptadecanoyl-sn-glycerol + ATP → ADP + proton + 1,2-dianteisoheptadecanoyl-sn-glycerol 3-phosphate (14-methyl-hexadecanoyl, anteiso-C17) | cytosol | 2.7.1.107 | ERR2221203.contigs.RAST.CDS.1951 | -
anteisopentadecanoyl-Diacylglycerol kinase | 1,2-Dianteisopentadecanoyl-sn-glycerol + ATP → ADP + proton + 1,2-dianteisopentadecanoyl-sn-glycerol 3-phosphate (12-methyl-tetradecanoyl, anteiso-C15) | cytosol | 2.7.1.107 | ERR2221203.contigs.RAST.CDS.1951 | -
isoheptadecanoyl-Diacylglycerol kinase | 1,2-Diisoheptadecanoyl-sn-glycerol + ATP → ADP + proton + 1,2-diisoheptadecanoyl-sn-glycerol 3-phosphate (15-methyl-hexadecanoyl, iso-C17) | cytosol | 2.7.1.107 | ERR2221203.contigs.RAST.CDS.1951 | -
isohexadecanoyl-Diacylglycerol kinase | 1,2-Diisohexadecanoyl-sn-glycerol + ATP → ADP + proton + 1,2-diisohexadecanoyl-sn-glycerol 3-phosphate (14-methyl-pentadecanoyl, iso-C16) | cytosol | 2.7.1.107 | ERR2221203.contigs.RAST.CDS.1951 | -
isopentadecanoyl-Diacylglycerol kinase | 1,2-Diisopentadecanoyl-sn-glycerol + ATP → ADP + proton + 1,2-diisopentadecanoyl-sn-glycerol 3-phosphate (13-methyl-tetradecanoyl, iso-C15) | cytosol | 2.7.1.107 | ERR2221203.contigs.RAST.CDS.1951 | -
isotetradecanoyl-Diacylglycerol kinase | 1,2-Diisotetradecanoyl-sn-glycerol + ATP → ADP + proton + 1,2-diisotetradecanoyl-sn-glycerol 3-phosphate (12-methyl-tridecanoyl, iso-C14) | cytosol | 2.7.1.107 | ERR2221203.contigs.RAST.CDS.1951 | -
Lysophospholipase L1 (2-acylglycerophosphoethanolamine, n-C12:0) | 1-Acyl-sn-glycero-3-phosphoethanolamine (n-C12:0) + Water → laurate + sn-Glycero-3-phosphoethanolamine + proton | cytosol | 3.1.1.5 | ERR2221203.contigs.RAST.CDS.2610 | -
Glycerophosphodiester phosphodiesterase (Glycerophosphoethanolamine) | sn-Glycero-3-phosphoethanolamine + Water → Ethanolamine + Glycerol 3-phosphate + proton | cytosol | 3.1.4.46 | ERR2221203.contigs.RAST.CDS.2352 or ERR2221203.contigs.RAST.CDS.1817 or ERR2221203.contigs.RAST.CDS.1447 | -
Lysophospholipase L1 (2-acylglycerophosphoethanolamine, n-C14:0) | 1-Acyl-sn-glycero-3-phosphoethanolamine (n-C14:0) + Water → sn-Glycero-3-phosphoethanolamine + proton + tetradecanoate (n-C14:0) | cytosol | 3.1.1.5 | ERR2221203.contigs.RAST.CDS.2610 | -
Lysophospholipase L1 (2-acylglycerophosphoethanolamine, n-C14:1) | 1-Acyl-sn-glycero-3-phosphoethanolamine (n-C14:1) + Water → sn-Glycero-3-phosphoethanolamine + proton + tetradecenoate (n-C14:1) | cytosol | 3.1.1.5 | ERR2221203.contigs.RAST.CDS.2610 | -
Lysophospholipase L1 (2-acylglycerophosphoethanolamine, n-C16:0) | 1-Acyl-sn-glycero-3-phosphoethanolamine (n-C16:0) + Water → sn-Glycero-3-phosphoethanolamine + proton + Hexadecanoate (n-C16:0) | cytosol | 3.1.1.5 | ERR2221203.contigs.RAST.CDS.2610 | -
Lysophospholipase L1 (2-acylglycerophosphoethanolamine, n-C16:1) | 1-Acyl-sn-glycero-3-phosphoethanolamine (n-C16:1) + Water → sn-Glycero-3-phosphoethanolamine + proton + Hexadecenoate (n-C16:1) | cytosol | 3.1.1.5 | ERR2221203.contigs.RAST.CDS.2610 | -
Lysophospholipase L1 (2-acylglycerophosphoethanolamine, n-C18:0) | 1-Acyl-sn-glycero-3-phosphoethanolamine (n-C18:0) + Water → sn-Glycero-3-phosphoethanolamine + proton + octadecanoate (n-C18:0) | cytosol | 3.1.1.5 | ERR2221203.contigs.RAST.CDS.2610 | -
Lysophospholipase L1 (2-acylglycerophosphoethanolamine, n-C18:1) | 1-Acyl-sn-glycero-3-phosphoethanolamine (n-C18:1) + Water → sn-Glycero-3-phosphoethanolamine + proton + octadecenoate (n-C18:1) | cytosol | 3.1.1.5 | ERR2221203.contigs.RAST.CDS.2610 | -
Lysophospholipase L1 (2-acylglycerophosphoglycerol, n-C12:0) | 1-Acyl-sn-glycero-3-phosphoglycerol (n-C12:0) + Water → laurate + Glycerophosphoglycerol + proton | cytosol | 3.1.1.5 | ERR2221203.contigs.RAST.CDS.2610 | -
Glycerophosphodiester phosphodiesterase (Glycerophosphoglycerol) | Glycerophosphoglycerol + Water → Glycerol 3-phosphate + Glycerol + proton | cytosol | 3.1.4.46 | ERR2221203.contigs.RAST.CDS.2352 or ERR2221203.contigs.RAST.CDS.1817 or ERR2221203.contigs.RAST.CDS.1447 | -
Lysophospholipase L1 (2-acylglycerophosphoglycerol, n-C14:0) | 1-Acyl-sn-glycero-3-phosphoglycerol (n-C14:0) + Water → Glycerophosphoglycerol + proton + tetradecanoate (n-C14:0) | cytosol | 3.1.1.5 | ERR2221203.contigs.RAST.CDS.2610 | -
Lysophospholipase L1 (2-acylglycerophosphoglycerol, n-C14:1) | 1-Acyl-sn-glycero-3-phosphoglycerol (n-C14:1) + Water → Glycerophosphoglycerol + proton + tetradecenoate (n-C14:1) | cytosol | 3.1.1.5 | ERR2221203.contigs.RAST.CDS.2610 | -
Lysophospholipase L1 (2-acylglycerophosphoglycerol, n-C16:0) | 1-Acyl-sn-glycero-3-phosphoglycerol (n-C16:0) + Water → Glycerophosphoglycerol + proton + Hexadecanoate (n-C16:0) | cytosol | 3.1.1.5 | ERR2221203.contigs.RAST.CDS.2610 | -
Lysophospholipase L1 (2-acylglycerophosphoglycerol, n-C16:1) | 1-Acyl-sn-glycero-3-phosphoglycerol (n-C16:1) + Water → Glycerophosphoglycerol + proton + Hexadecenoate (n-C16:1) | cytosol | 3.1.1.5 | ERR2221203.contigs.RAST.CDS.2610 | -
Lysophospholipase L1 (2-acylglycerophosphoglycerol, n-C18:0) | 1-Acyl-sn-glycero-3-phosphoglycerol (n-C18:0) + Water → Glycerophosphoglycerol + proton + octadecanoate (n-C18:0) | cytosol | 3.1.1.5 | ERR2221203.contigs.RAST.CDS.2610 | -
Lysophospholipase L1 (2-acylglycerophosphoglycerol, n-C18:1) | 1-Acyl-sn-glycero-3-phosphoglycerol (n-C18:1) + Water → Glycerophosphoglycerol + proton + octadecenoate (n-C18:1) | cytosol | 3.1.1.5 | ERR2221203.contigs.RAST.CDS.2610 | -
Lysophospholipase L2 (2-acylglycerophosphotidate, n-C12:0) | 2-dodecanoyl-sn-glycerol 3-phosphate + Water → laurate + Glycerol 3-phosphate + 2 proton | cytosol | 3.1.1.5 | ERR2221203.contigs.RAST.CDS.2610 | -
Lysophospholipase L2 (2-acylglycerophosphotidate, n-C14:0) | 2-tetradecanoyl-sn-glycerol 3-phosphate + Water → Glycerol 3-phosphate + 2 proton + tetradecanoate (n-C14:0) | cytosol | 3.1.1.5 | ERR2221203.contigs.RAST.CDS.2610 | -
Lysophospholipase L2 (2-acylglycerophosphotidate, n-C14:1) | 2-tetradec-7-enoyl-sn-glycerol 3-phosphate + Water → Glycerol 3-phosphate + 2 proton + tetradecenoate (n-C14:1) | cytosol | 3.1.1.5 | ERR2221203.contigs.RAST.CDS.2610 | -
Lysophospholipase L2 (2-acylglycerophosphotidate, n-C16:0) | 2-hexadecanoyl-sn-glycerol 3-phosphate + Water → Glycerol 3-phosphate + 2 proton + Hexadecanoate (n-C16:0) | cytosol | 3.1.1.5 | ERR2221203.contigs.RAST.CDS.2610 | -
Lysophospholipase L2 (2-acylglycerophosphotidate, n-C16:1) | 2-hexadec-9-enoyl-sn-glycerol 3-phosphate + Water → Glycerol 3-phosphate + 2 proton + Hexadecenoate (n-C16:1) | cytosol | 3.1.1.5 | ERR2221203.contigs.RAST.CDS.2610 | -
Lysophospholipase L2 (2-acylglycerophosphotidate, n-C18:0) | 2-octadecanoyl-sn-glycerol 3-phosphate + Water → Glycerol 3-phosphate + 2 proton + octadecanoate (n-C18:0) | cytosol | 3.1.1.5 | ERR2221203.contigs.RAST.CDS.2610 | -
Lysophospholipase L2 (2-acylglycerophosphotidate, n-C18:1) | 2-octadec-11-enoyl-sn-glycerol 3-phosphate + Water → Glycerol 3-phosphate + 2 proton + octadecenoate (n-C18:1) | cytosol | 3.1.1.5 | ERR2221203.contigs.RAST.CDS.2610 | -
Lysophospholipase L2 (2-acylglycerophosphoethanolamine, n-C12:0) | 2-Acyl-sn-glycero-3-phosphoethanolamine (n-C12:0) + Water → laurate + sn-Glycero-3-phosphoethanolamine + proton | cytosol | 3.1.1.5 | ERR2221203.contigs.RAST.CDS.2610 | -
Lysophospholipase L2 (2-acylglycerophosphoethanolamine, n-C14:0) | 2-Acyl-sn-glycero-3-phosphoethanolamine (n-C14:0) + Water → sn-Glycero-3-phosphoethanolamine + proton + tetradecanoate (n-C14:0) | cytosol | 3.1.1.5 | ERR2221203.contigs.RAST.CDS.2610 | -
Lysophospholipase L2 (2-acylglycerophosphoethanolamine, n-C14:1) | 2-Acyl-sn-glycero-3-phosphoethanolamine (n-C14:1) + Water → sn-Glycero-3-phosphoethanolamine + proton + tetradecenoate (n-C14:1) | cytosol | 3.1.1.5 | ERR2221203.contigs.RAST.CDS.2610 | -
Lysophospholipase L2 (2-acylglycerophosphoethanolamine, n-C16:0) | 2-Acyl-sn-glycero-3-phosphoethanolamine (n-C16:0) + Water → sn-Glycero-3-phosphoethanolamine + proton + Hexadecanoate (n-C16:0) | cytosol | 3.1.1.5 | ERR2221203.contigs.RAST.CDS.2610 | -
Lysophospholipase L2 (2-acylglycerophosphoethanolamine, n-C16:1) | 2-Acyl-sn-glycero-3-phosphoethanolamine (n-C16:1) + Water → sn-Glycero-3-phosphoethanolamine + proton + Hexadecenoate (n-C16:1) | cytosol | 3.1.1.5 | ERR2221203.contigs.RAST.CDS.2610 | -
Lysophospholipase L2 (2-acylglycerophosphoethanolamine, n-C18:0) | 2-Acyl-sn-glycero-3-phosphoethanolamine (n-C18:0) + Water → sn-Glycero-3-phosphoethanolamine + proton + octadecanoate (n-C18:0) | cytosol | 3.1.1.5 | ERR2221203.contigs.RAST.CDS.2610 | -
Lysophospholipase L2 (2-acylglycerophosphoethanolamine, n-C18:1) | 2-Acyl-sn-glycero-3-phosphoethanolamine (n-C18:1) + Water → sn-Glycero-3-phosphoethanolamine + proton + octadecenoate (n-C18:1) | cytosol | 3.1.1.5 | ERR2221203.contigs.RAST.CDS.2610 | -
Lysophospholipase L2 (2-acylglycerophosphoglycerol, n-C12:0) | 2-Acyl-sn-glycero-3-phosphoglycerol (n-C12:0) + Water → laurate + Glycerophosphoglycerol + proton | cytosol | 3.1.1.5 | ERR2221203.contigs.RAST.CDS.2610 | -
Lysophospholipase L2 (2-acylglycerophosphoglycerol, n-C14:0) | 2-Acyl-sn-glycero-3-phosphoglycerol (n-C14:0) + Water → Glycerophosphoglycerol + proton + tetradecanoate (n-C14:0) | cytosol | 3.1.1.5 | ERR2221203.contigs.RAST.CDS.2610 | -
Lysophospholipase L2 (2-acylglycerophosphoglycerol, n-C14:1) | 2-Acyl-sn-glycero-3-phosphoglycerol (n-C14:1) + Water → Glycerophosphoglycerol + proton + tetradecenoate (n-C14:1) | cytosol | 3.1.1.5 | ERR2221203.contigs.RAST.CDS.2610 | -
Lysophospholipase L2 (2-acylglycerophosphoglycerol, n-C16:0) | 2-Acyl-sn-glycero-3-phosphoglycerol (n-C16:0) + Water → Glycerophosphoglycerol + proton + Hexadecanoate (n-C16:0) | cytosol | 3.1.1.5 | ERR2221203.contigs.RAST.CDS.2610 | -
Lysophospholipase L2 (2-acylglycerophosphoglycerol, n-C16:1) | 2-Acyl-sn-glycero-3-phosphoglycerol (n-C16:1) + Water → Glycerophosphoglycerol + proton + Hexadecenoate (n-C16:1) | cytosol | 3.1.1.5 | ERR2221203.contigs.RAST.CDS.2610 | -
Lysophospholipase L2 (2-acylglycerophosphoglycerol, n-C18:0) | 2-Acyl-sn-glycero-3-phosphoglycerol (n-C18:0) + Water → Glycerophosphoglycerol + proton + octadecanoate (n-C18:0) | cytosol | 3.1.1.5 | ERR2221203.contigs.RAST.CDS.2610 | -
Lysophospholipase L2 (2-acylglycerophosphoglycerol, n-C18:1) | 2-Acyl-sn-glycero-3-phosphoglycerol (n-C18:1) + Water → Glycerophosphoglycerol + proton + octadecenoate (n-C18:1) | cytosol | 3.1.1.5 | ERR2221203.contigs.RAST.CDS.2610 | -

Genes: ERR2221203.contigs.RAST.CDS.242, ERR2221203.contigs.RAST.CDS.1240, ERR2221203.contigs.RAST.CDS.231, ERR2221203.contigs.RAST.CDS.2068, ERR2221203.contigs.RAST.CDS.963, ERR2221203.contigs.RAST.CDS.2716, ERR2221203.contigs.RAST.CDS.1951, ERR2221203.contigs.RAST.CDS.1386, ERR2221203.contigs.RAST.CDS.2515, ERR2221203.contigs.RAST.CDS.2684, ERR2221203.contigs.RAST.CDS.2110, ERR2221203.contigs.RAST.CDS.1577, ERR2221203.contigs.RAST.CDS.1426, ERR2221203.contigs.RAST.CDS.2488, ERR2221203.contigs.RAST.CDS.2288, ERR2221203.contigs.RAST.CDS.1101, ERR2221203.contigs.RAST.CDS.1100, ERR2221203.contigs.RAST.CDS.1425, ERR2221203.contigs.RAST.CDS.1447, ERR2221203.contigs.RAST.CDS.1817, ERR2221203.contigs.RAST.CDS.2352, ERR2221203.contigs.RAST.CDS.2610, ERR2221203.contigs.RAST.CDS.2482

Subsystem: Glycerophospholipid metabolism